A KEGG organism pathway
Organism: Dendrobium catenatum (Eukaryotes > Plants > Monocots > Orchid family)
Derived from the reference map by orthology, which does not show that the pathway is active here.

Genes:
  110108748: ABC transporter A family member 1 [K05643]
  110100403: ABC transporter B family member 28 [K05657]
  110099621: ABC transporter B family member 13-like [K05658; EC 7.6.2.2]
  110097230: ABC transporter B family member 1 [K05658; EC 7.6.2.2]
  110098661: ABC transporter B family member 21 [K05658; EC 7.6.2.2]
  110104737: ABC transporter B family member 2 [K05658; EC 7.6.2.2]
  110107241: ABC transporter B family member 20-like [K05658; EC 7.6.2.2]
  110099932: ABC transporter B family member 20-like [K05658; EC 7.6.2.2]
  110101191: ABC transporter B family member 5 [K05658; EC 7.6.2.2]
  110109767: ABC transporter B family member 19 [K05658; EC 7.6.2.2]
  110106134: ABC transporter B family member 11 [K05658; EC 7.6.2.2]
  110092521: ABC transporter B family member 9 [K05658; EC 7.6.2.2]
  110110025: ABC transporter B family member 11-like [K05658; EC 7.6.2.2]
  110110023: ABC transporter B family member 11-like [K05658; EC 7.6.2.2]
  110110024: ABC transporter B family member 11 [K05658; EC 7.6.2.2]
  110113803: putative multidrug resistance protein [K05658; EC 7.6.2.2]
  110102052: ABC transporter B family member 4 [K05658; EC 7.6.2.2]
  110094273: putative multidrug resistance protein [K05658; EC 7.6.2.2]
  110100547: putative multidrug resistance protein isoform X1 [K05658; EC 7.6.2.2]
  110098773: ABC transporter B family member 25, mitochondrial isoform X1 [K05662]
  110115513: ABC transporter C family member 10 [K05666]
  110116495: ABC transporter C family member 10 [K05666]
  110107572: ABC transporter C family member 4 [K05666]
  110113850: ABC transporter D family member 1 [K25819; EC 7.6.2.4]
  110102227: ABC transporter G family member 25 isoform X2 [K05681]
  110108201: ABC transporter G family member 22 isoform X1 [K05681]
  110109649: ABC transporter G family member 14 [K05681]
  110097575: ABC transporter G family member 25 [K05681]
  110092299: ABC transporter G family member 6 [K05681]
  110093149: ABC transporter G family member 10-like [K05681]
  110093959: ABC transporter G family member 5 [K05681]
  110102296: ABC transporter G family member 8-like [K05681]
  110109463: ABC transporter G family member 23 [K05681]
  110111202: ABC transporter G family member 20 [K05681]
  110115639: ABC transporter G family member 10-like [K05681]
  110113414: ABC transporter G family member 15 [K05681]
  110096814: ABC transporter G family member 11 [K05681]
  110101404: ABC transporter G family member 11-like [K05681]
  110114867: ABC transporter G family member 11 isoform X1 [K05681]
  110093339: ABC transporter G family member 7 isoform X1 [K05681]
  110109996: ABC transporter G family member 26 [K05681]
  110105852: LOW QUALITY PROTEIN: ABC transporter G family member 11-like [K05681]
  110094235: ABC transporter G family member 11 [K05681]
  110105513: ABC transporter G family member 44 [K08711]
  110105976: ABC transporter G family member 42 [K08711]
  110106277: ABC transporter G family member 44-like [K08711]
  110096321: ABC transporter G family member 31 [K08711]
  110114643: pleiotropic drug resistance protein 2 isoform X1 [K08711]
  110116053: ABC transporter G family member 39 [K08711]
  110112058: pleiotropic drug resistance protein 3-like isoform X4 [K08711]
  110095159: ABC transporter G family member 39 [K08711]
  110095160: ABC transporter G family member 36 isoform X1 [K08711]
  110106102: ABC transporter G family member 45 isoform X1 [K08711]
  110096322: ABC transporter G family member 35 isoform X2 [K08711]
  110099313: ABC transporter G family member 39-like [K08711]
  110094128: ABC transporter G family member 39 [K08711]

The pathway described above: ABC transporters - Dendrobium catenatum
KEGG pathway dct02010
Class: Environmental Information Processing > Membrane transport

The ATP-binding cassette (ABC) transporters form one of the largest known protein families, and are widespread in bacteria, archaea, and eukaryotes. They couple ATP hydrolysis to active transport of a wide variety of substrates such as ions, sugars, lipids, sterols, peptides, proteins, and drugs. The structure of a prokaryotic ABC transporter usually consists of three components; typically two integral membrane proteins each having six transmembrane segments, two peripheral proteins that bind and hydrolyze ATP, and a periplasmic (or lipoprotein) substrate-binding protein. Many of the genes for the three components form operons as in fact observed in many bacterial and archaeal genomes. On the other hand, in a typical eukaryotic ABC transporter, the membrane spanning protein and the ATP-binding protein are fused, forming a multi-domain protein with the membrane-spanning domain (MSD) and the nucleotide-binding domain (NBD).
